Selenocompound metabolism in unclassified Alistipes (metagenomic species pangenome msp_0335)
Subsystem of Gut microbiome atlas model msp_0335, a genome-scale metabolic model of unclassified Alistipes (metagenomic species pangenome msp_0335). It holds 5 reactions.
The model file names no subsystems; reactions are grouped by the subsystem or pathway that their identifiers have in BiGG, VMH, KEGG or MetaCyc, so a group may be only a fragment of its pathway.

1. Selenomethionine methanethiol-lyase (deaminating) (rxn03263), EC 4.4.1.11
   H2O + Selenomethionine <=> NH3 + 2-Oxobutyrate + Methaneselenol  (cytosol)

2. O-Succinyl-L-homoserine succinate-lyase (adding cysteine) (rxn03383), EC 2.5.1.48
   Selenocysteine + O-Succinylhomoserine <=> Succinate + H+ + Selenocystathionine  (cytosol)

3. Selenocystathionine L-homocysteine-lyase (deaminating) (rxn03379), EC 4.4.1.8
   H2O + Selenocystathionine => NH3 + Pyruvate + Selenohomocysteine  (cytosol)

4. O-Phosphorylhomoserine succinate-lyase (adding cysteine) (rxn06820), EC 2.5.1.48
   Selenocysteine + O-Phosphorylhomoserine <=> Phosphate + H+ + Selenocystathionine  (cytosol)

5. Hydrogen selenide:NADP+ oxidoreductase (rxn11571), EC 1.8.1.-
   3 NADPH + 3 H+ + Selenite => 3 H2O + 3 NADP + Selenide  (cytosol)